# Pentose phosphate pathway - Poecilia mexicana (shortfin molly)
KEGG pathway pmei00030
Organism: Poecilia mexicana (shortfin molly) (Eukaryotes > Animals > Fishes > other Teleostei)
Derived from the reference map by orthology, which does not show that the pathway is active here.
Class: Metabolism > Carbohydrate metabolism

The pentose phosphate pathway is a process of glucose turnover that produces NADPH as reducing equivalents and pentoses as essential parts of nucleotides. There are two different phases in the pathway. One is irreversible oxidative phase in which glucose-6P is converted to ribulose-5P by oxidative decarboxylation, and NADPH is generated. The other is reversible non-oxidative phase in which phosphorylated sugars are interconverted to generate xylulose-5P, ribulose-5P, and ribose-5P. Phosphoribosyl pyrophosphate (PRPP) formed from ribose-5P is an activated compound used in the biosynthesis of histidine and purine/pyrimidine nucleotides. This pathway map also shows the Entner-Doudoroff pathway where 6-P-gluconate is dehydrated and then cleaved into pyruvate and glyceraldehyde-3P.

Pentose phosphate pathway (Pentose phosphate cycle) (module M00004, complete in this genome)
1) beta-D-Glucose 6-phosphate => D-Glucono-1,5-lactone 6-phosphate. beta-D-Glucose 6-phosphate + NADP+ <=> D-Glucono-1,5-lactone 6-phosphate + NADPH + H+ (R02736, EC 1.1.1.363, 1.1.1.49). Catalysed by glucose-6-phosphate 1-dehydrogenase: g6pd (106914732), 106914964; hexose-6-phosphate dehydrogenase: h6pd (106916317). Alternatively: beta-D-Glucose 6-phosphate + NAD+ <=> D-Glucono-1,5-lactone 6-phosphate + NADH + H+ (R10907, EC 1.1.1.363). Catalysed by glucose-6-phosphate 1-dehydrogenase: g6pd, 106914964.
2) D-Glucono-1,5-lactone 6-phosphate => 6-Phospho-D-gluconate. D-Glucono-1,5-lactone 6-phosphate + H2O <=> 6-Phospho-D-gluconate (R02035, EC 3.1.1.31). Catalysed by 6-phosphogluconolactonase: pgls (106915634); hexose-6-phosphate dehydrogenase: h6pd.
3) 6-Phospho-D-gluconate => D-Ribulose 5-phosphate. 6-Phospho-D-gluconate + NADP+ <=> D-Ribulose 5-phosphate + CO2 + NADPH + H+ (R01528, EC 1.1.1.44). Catalysed by 6-phosphogluconate dehydrogenase: pgd (106931271). Alternatively: 6-Phospho-D-gluconate + NAD+ <=> D-Ribulose 5-phosphate + CO2 + NADH + H+ (R10221, EC 1.1.1.343). Catalysed by 6-phosphogluconate dehydrogenase: pgd.
4) D-Ribulose 5-phosphate <=> D-Xylulose 5-phosphate (R01529, EC 5.1.3.1). Catalysed by ribulose-phosphate 3-epimerase: rpe (106919839).
5) From the product of step 3: D-Ribulose 5-phosphate <=> D-Ribose 5-phosphate. D-Ribose 5-phosphate <=> D-Ribulose 5-phosphate (R01056, EC 5.3.1.6). Catalysed by ribose 5-phosphate isomerase A: rpia (106904322).
6) D-Ribose 5-phosphate + D-Xylulose 5-phosphate <=> Sedoheptulose 7-phosphate + D-Glyceraldehyde 3-phosphate. Sedoheptulose 7-phosphate + D-Glyceraldehyde 3-phosphate <=> D-Ribose 5-phosphate + D-Xylulose 5-phosphate (R01641, EC 2.2.1.1). Catalysed by transketolase: tkt (106920070), tkta (106918047), tktb (106931689).
7) Sedoheptulose 7-phosphate + D-Glyceraldehyde 3-phosphate <=> D-Erythrose 4-phosphate + D-Fructose 6-phosphate (R08575, EC 2.2.1.2). Catalysed by transaldolase: taldo1 (106923028).
8) D-Erythrose 4-phosphate + D-Xylulose 5-phosphate <=> D-Fructose 6-phosphate + D-Glyceraldehyde 3-phosphate. D-Fructose 6-phosphate + D-Glyceraldehyde 3-phosphate <=> D-Erythrose 4-phosphate + D-Xylulose 5-phosphate (R01067, EC 2.2.1.1). Catalysed by transketolase: tkt, tkta, tktb.
9) D-Fructose 6-phosphate <=> alpha-D-Glucose 6-phosphate. alpha-D-Glucose 6-phosphate <=> D-Fructose 6-phosphate (R13199, EC 5.3.1.9). Catalysed by glucose-6-phosphate isomerase: gpia (106907116), gpib (106927344).
10) alpha-D-Glucose 6-phosphate <=> beta-D-Glucose 6-phosphate (R02739, EC 5.3.1.9). Catalysed by glucose-6-phosphate isomerase: gpia, gpib.

Further reactions
- D-Fructose 6-phosphate => D-Fructose 1,6-bisphosphate. ATP + D-Fructose 6-phosphate <=> ADP + D-Fructose 1,6-bisphosphate (R00756, EC 2.7.1.11). Catalysed by 6-phosphofructokinase 1: 106905191, pfkpa (106911645), pfkla (106927885), pfkmb (106924386), pfkma (106931378).
- D-Fructose 1,6-bisphosphate <=> D-Glyceraldehyde 3-phosphate. D-Fructose 1,6-bisphosphate <=> Glycerone phosphate + D-Glyceraldehyde 3-phosphate (R01068, EC 4.1.2.13). Catalysed by fructose-bisphosphate aldolase, class I: aldoca (106912665), 106913095, aldob (106920325), 106909826, aldocb (106921163).
- D-Ribose 5-phosphate <=> 5-Phospho-alpha-D-ribose 1-diphosphate. ATP + D-Ribose 5-phosphate <=> AMP + 5-Phospho-alpha-D-ribose 1-diphosphate (R01049, EC 2.7.6.1). Catalysed by ribose-phosphate pyrophosphokinase: prps1b (106926322), prps2 (106924955).
- D-Fructose 1,6-bisphosphate => D-Fructose 6-phosphate. D-Fructose 1,6-bisphosphate + H2O <=> D-Fructose 6-phosphate + Orthophosphate (R00762, EC 3.1.3.11). Catalysed by fructose-1,6-bisphosphatase I: fbp1a (106932317), fbp2 (106932320), fbp1b (106933862).
- alpha-D-Glucose 6-phosphate <=> beta-D-Fructose 6-phosphate (R02740, EC 5.3.1.9). Catalysed by glucose-6-phosphate isomerase: gpia, gpib.
- D-Gluconic acid => 6-Phospho-D-gluconate. ATP + D-Gluconic acid <=> ADP + 6-Phospho-D-gluconate (R01737, EC 2.7.1.12). Catalysed by gluconokinase: idnk (106923101).
- D-Glycerate => 2-Phospho-D-glycerate. D-Glycerate + ATP <=> 2-Phospho-D-glycerate + ADP (R08572, EC 2.7.1.165). Catalysed by glycerate 2-kinase: glyctk (106924930).
- D-Glucono-1,5-lactone => D-Gluconic acid. D-Glucono-1,5-lactone + H2O <=> D-Gluconic acid (R01519, EC 3.1.1.17). Catalysed by gluconolactonase: rgn (106928022).
- D-Ribose <=> D-Ribose 5-phosphate. ATP + D-Ribose <=> ADP + D-Ribose 5-phosphate (R01051, EC 2.7.1.15). Catalysed by ribokinase: rbks (106929502).
- alpha-D-Ribose 1-phosphate <=> D-Ribose 5-phosphate (R01057, EC 5.4.2.2, 5.4.2.7). Catalysed by phosphoglucomutase: pgm1 (106919412), 106922839; phosphoglucomutase / phosphopentomutase: pgm2 (106914236).
- Sedoheptulose => Sedoheptulose 7-phosphate. ATP + Sedoheptulose <=> ADP + Sedoheptulose 7-phosphate (R01844, EC 2.7.1.14). Catalysed by sedoheptulokinase: shpk (106933213).
- 2-Deoxy-D-ribose 1-phosphate <=> 2-Deoxy-D-ribose 5-phosphate (R02749, EC 5.4.2.7). Catalysed by phosphoglucomutase / phosphopentomutase: pgm2.
- 2-Deoxy-D-ribose 5-phosphate <=> D-Glyceraldehyde 3-phosphate. 2-Deoxy-D-ribose 5-phosphate <=> D-Glyceraldehyde 3-phosphate + Acetaldehyde (R01066, EC 4.1.2.4). Catalysed by deoxyribose-phosphate aldolase: dera (106910917).
- Deoxyribose <=> 2-Deoxy-D-ribose 5-phosphate. 2-Deoxy-D-ribose 5-phosphate + ADP <=> Deoxyribose + ATP (R02750, EC 2.7.1.15). Catalysed by ribokinase: rbks.

Compounds on the reference map, across all species
Pyruvate; D-Glucose; D-Fructose 6-phosphate; D-Ribose 5-phosphate; D-Glyceraldehyde 3-phosphate; 5-Phospho-alpha-D-ribose 1-diphosphate; D-Ribose; 3-Phospho-D-glycerate; D-Glucono-1,5-lactone; D-Ribulose 5-phosphate; 2-Dehydro-3-deoxy-D-gluconate; beta-D-Glucose; D-Xylulose 5-phosphate; D-Gluconic acid; D-Glycerate; D-Erythrose 4-phosphate; 6-Phospho-D-gluconate; D-Fructose 1,6-bisphosphate; D-Glyceraldehyde; alpha-D-Ribose 1-phosphate; 2-Phospho-D-glycerate; alpha-D-Glucose 6-phosphate; 2-Deoxy-D-ribose 1-phosphate; 2-Deoxy-D-ribose 5-phosphate; D-Ribose 1,5-bisphosphate; beta-D-Glucose 6-phosphate; D-Ribulose 1,5-bisphosphate; 6-Phospho-2-dehydro-D-gluconate; D-Glucono-1,5-lactone 6-phosphate; Deoxyribose; Sedoheptulose; 2-Amino-2-deoxy-D-gluconate; 2-Dehydro-3-deoxy-6-phospho-D-gluconate; Sedoheptulose 7-phosphate; D-arabino-Hex-3-ulose 6-phosphate; 2-Keto-D-gluconic acid; D-Glucosaminate-6-phosphate

Modules complete in this genome
- Pentose phosphate pathway (Pentose phosphate cycle) (M00004)
- PRPP biosynthesis, ribose-5P => PRPP (M00005)
- Pentose phosphate pathway, oxidative phase, glucose-6P => ribulose-5P (M00006)
- Pentose phosphate pathway, non-oxidative phase, fructose-6P => ribose-5P (M00007)

Related pathways
- Glycolysis / Gluconeogenesis; Pentose and glucuronate interconversions; Galactose metabolism; Purine metabolism; Pyrimidine metabolism; Histidine metabolism; Glyoxylate and dicarboxylate metabolism; Vitamin B6 metabolism
